# RNA biosynthesis

Organism: Spirodela polyrhiza
Source: MapMan bin assignment (PLAZA 5.0)

RNA biosynthesis > DNA-dependent RNA polymerase (Pol) complexes (22):
Spipo10G0033700, Spipo9G0000700, Spipo19G0015500, Spipo2G0033800, Spipo19G0038000, Spipo13G0009700, Spipo30G0006500, Spipo24G0020400, Spipo6G0005400, Spipo0G0040300, Spipo15G0003500, Spipo23G0029900, Spipo3G0094900, Spipo2G0057100, Spipo1G0039900, Spipo1G0043500, Spipo11G0040100, Spipo0G0026100, Spipo6G0058100, Spipo14G0035400, Spipo8G0055200, Spipo1G0095800

RNA biosynthesis > RNA polymerase I-dependent transcription (8):
Spipo15G0048600 Spipo15G0048500 Spipo2G0033600 Spipo3G0112100 Spipo5G0076100 Spipo2G0102300 Spipo15G0012000 Spipo11G0007400

RNA biosynthesis > RNA polymerase II-dependent transcription (145):
Spipo5G0010400, Spipo2G0015300, Spipo10G0008800, Spipo10G0027200, Spipo14G0039900, Spipo0G0082800, Spipo3G0023100, Spipo9G0005400, Spipo20G0005200, Spipo3G0087600, Spipo16G0050900, Spipo6G0027700, Spipo23G0016000, Spipo8G0004500, Spipo11G0000200, Spipo17G0005400, Spipo6G0052100, Spipo2G0110900, Spipo8G0024800, Spipo30G0003600, Spipo12G0002600, Spipo2G0003400, Spipo12G0057100, Spipo5G0019600, Spipo8G0029600,
Spipo9G0009400, Spipo1G0120800, Spipo10G0038700, Spipo22G0014500, Spipo7G0023500, Spipo4G0096800, Spipo14G0036900, Spipo12G0045000, Spipo2G0084100, Spipo24G0019800, Spipo4G0027000, Spipo1G0044000, Spipo30G0014000, Spipo4G0040800, Spipo0G0002800, Spipo3G0048600, Spipo10G0002100, Spipo14G0040900, Spipo9G0068300, Spipo7G0026200, Spipo4G0044900, Spipo3G0092700, Spipo0G0043000, Spipo23G0002600, Spipo28G0017800,
Spipo29G0026600, Spipo10G0002200, Spipo18G0031600, Spipo18G0035200, Spipo21G0012200, Spipo16G0006000, Spipo1G0037300, Spipo23G0030400, Spipo7G0034800, Spipo0G0151600, Spipo21G0013800, Spipo21G0022500, Spipo19G0021400, Spipo10G0041200, Spipo2G0086800, Spipo0G0054900, Spipo3G0023500, Spipo22G0032200, Spipo0G0049400, Spipo19G0035300, Spipo8G0014100, Spipo10G0053300, Spipo6G0012800, Spipo28G0006500, Spipo6G0018900,
Spipo7G0016200, Spipo18G0016900, Spipo15G0025800, Spipo16G0018600, Spipo29G0012800, Spipo10G0007500, Spipo17G0030100, Spipo22G0039200, Spipo23G0034600, Spipo13G0030300, Spipo15G0029300, Spipo4G0053100, Spipo12G0064200, Spipo1G0015600, Spipo3G0093800, Spipo20G0011100, Spipo2G0066300, Spipo27G0013900, Spipo0G0111700, Spipo12G0044800, Spipo7G0047700, Spipo2G0003300, Spipo15G0033300, Spipo16G0034100, Spipo20G0024900,
Spipo4G0027100, Spipo4G0047700, Spipo12G0057000, Spipo8G0071200, Spipo1G0103300, Spipo9G0027300, Spipo27G0005100, Spipo17G0030200, Spipo7G0034700, Spipo0G0041800, Spipo11G0065100, Spipo3G0009500, Spipo3G0105400, Spipo29G0005100, Spipo29G0025900, Spipo17G0036600, Spipo9G0035000, Spipo29G0025800, Spipo6G0024400, Spipo8G0065500, Spipo0G0085600, Spipo27G0020700, Spipo15G0023100, Spipo3G0009600, Spipo2G0078700,
Spipo30G0016400, Spipo20G0033600, Spipo3G0043800, Spipo21G0003100, Spipo0G0137400, Spipo2G0004300, Spipo3G0055500, Spipo14G0043300, Spipo12G0043000, Spipo3G0052300, Spipo23G0022700, Spipo9G0021900, Spipo2G0011200, Spipo18G0035100, Spipo28G0019900, Spipo8G0032500, Spipo3G0014000, Spipo7G0046300, Spipo16G0008200, Spipo3G0023200

RNA biosynthesis > RNA polymerase III-dependent transcription (18):
- Spipo0G0071500
- Spipo12G0057700
- Spipo14G0032300
- Spipo14G0048500
- Spipo14G0050800
- Spipo22G0022000
- Spipo26G0028200
- Spipo2G0011200
- Spipo31G0000900
- Spipo3G0012300
- Spipo4G0019900
- Spipo4G0041000
- Spipo5G0031300
- Spipo5G0046700
- Spipo6G0076900
- Spipo7G0064100
- Spipo9G0005400
- Spipo9G0043100

RNA biosynthesis > transcriptional regulation (1134):
Spipo4G0043700, Spipo2G0051600, Spipo11G0051800, Spipo19G0012000, Spipo16G0001800, Spipo9G0060400, Spipo13G0005300, Spipo26G0026700, Spipo14G0007000, Spipo12G0058600, Spipo14G0023000, Spipo14G0002600, Spipo3G0031700, Spipo1G0109200, Spipo7G0065200, Spipo25G0006300, Spipo0G0158600, Spipo2G0112100, Spipo2G0125600, Spipo1G0094000, Spipo31G0005500, Spipo17G0042400, Spipo11G0016900, Spipo20G0020800, Spipo5G0062500,
Spipo0G0167800, Spipo0G0014000, Spipo1G0029700, Spipo1G0022600, Spipo26G0026500, Spipo4G0049000, Spipo5G0009900, Spipo7G0068000, Spipo13G0050700, Spipo15G0040900, Spipo0G0129900, Spipo16G0038000, Spipo17G0012400, Spipo12G0037300, Spipo16G0041700, Spipo15G0044100, Spipo1G0084300, Spipo0G0106000, Spipo2G0051400, Spipo12G0055400, Spipo14G0023800, Spipo2G0036500, Spipo2G0084800, Spipo24G0005700, Spipo17G0023300,
Spipo0G0131300, Spipo23G0007000, Spipo0G0052100, Spipo23G0035500, Spipo1G0063600, Spipo4G0054800, Spipo7G0023400, Spipo9G0027000, Spipo10G0047700, Spipo26G0027200, Spipo29G0019800, Spipo2G0110500, Spipo17G0009400, Spipo21G0020000, Spipo22G0021400, Spipo11G0022900, Spipo11G0034800, Spipo2G0118200, Spipo29G0023800, Spipo17G0003500, Spipo16G0032100, Spipo26G0011000, Spipo19G0014300, Spipo1G0099200, Spipo0G0126700,
Spipo0G0090000, Spipo0G0060600, Spipo3G0080600, Spipo3G0094800, Spipo24G0000400, Spipo14G0012700, Spipo21G0031800, Spipo0G0081900, Spipo17G0017500, Spipo10G0049500, Spipo18G0006400, Spipo4G0023400, Spipo3G0011100, Spipo0G0099200, Spipo2G0056200, Spipo0G0041200, Spipo2G0057700, Spipo1G0110600, Spipo6G0041700, Spipo12G0063000, Spipo0G0157400, Spipo2G0044600, Spipo10G0047600, Spipo1G0023200, Spipo5G0048300,
Spipo12G0051200, Spipo11G0029300, Spipo32G0001300, Spipo6G0025700, Spipo19G0026200, Spipo7G0056800, Spipo13G0037800, Spipo4G0113500, Spipo0G0165900, Spipo22G0034400, Spipo29G0013300, Spipo4G0066500, Spipo8G0010500, Spipo5G0013600, Spipo0G0069200, Spipo0G0112600, Spipo23G0012400, Spipo21G0042000, Spipo19G0017000, Spipo1G0056700, Spipo1G0049900, Spipo19G0027200, Spipo0G0141700, Spipo7G0003400, Spipo10G0020600,
Spipo4G0050000, Spipo26G0002300, Spipo22G0033500, Spipo0G0124900, Spipo0G0049700, Spipo4G0068700, Spipo9G0049200, Spipo3G0014200, Spipo10G0016200, Spipo0G0095000, Spipo6G0075000, Spipo6G0064100, Spipo2G0076200, Spipo6G0055300, Spipo9G0049100, Spipo0G0113100, Spipo5G0039100, Spipo2G0030800, Spipo4G0044300, Spipo0G0125200, Spipo0G0055600, Spipo5G0045600, Spipo24G0025500, Spipo2G0108900, Spipo15G0038100,
Spipo1G0014700, Spipo32G0007700, Spipo3G0002700, Spipo2G0052600, Spipo28G0022700, Spipo17G0034500, Spipo0G0157900, Spipo1G0034100, Spipo2G0100300, Spipo11G0057300, Spipo10G0049800, Spipo3G0071500, Spipo3G0024000, Spipo6G0056200, Spipo3G0091000, Spipo1G0032300, Spipo12G0001200, Spipo12G0000800, Spipo18G0024600, Spipo2G0085100, Spipo14G0023700, Spipo22G0018300, Spipo21G0004000, Spipo0G0016400, Spipo3G0015900,
Spipo27G0017200, Spipo15G0027200, Spipo11G0025700, Spipo2G0100600, Spipo25G0001100, Spipo2G0101500, Spipo4G0071400, Spipo4G0026000, Spipo0G0185600, Spipo6G0043600, Spipo4G0027400, Spipo19G0008500, Spipo28G0003900, Spipo28G0004200, Spipo4G0111500, Spipo0G0048200, Spipo12G0058400, Spipo11G0023500, Spipo6G0064900, Spipo19G0011300, Spipo3G0014300, Spipo1G0060400, Spipo8G0063100, Spipo13G0025100, Spipo19G0020800,
Spipo24G0023400, Spipo9G0014400, Spipo14G0050400, Spipo1G0098300, Spipo7G0060400, Spipo32G0011000, Spipo29G0029200, Spipo11G0059200, Spipo15G0019800, Spipo2G0009000, Spipo14G0014600, Spipo8G0037600, Spipo9G0035200, Spipo16G0008400, Spipo2G0015800, Spipo29G0021500, Spipo6G0005500, Spipo26G0023100, Spipo1G0085600, Spipo25G0005800, Spipo8G0054900, Spipo10G0012900, Spipo3G0015700, Spipo1G0060200, Spipo5G0019500,
Spipo12G0031400, Spipo11G0017500, Spipo30G0004800, Spipo0G0135100, Spipo0G0147900, Spipo10G0007900, Spipo9G0018900, Spipo1G0055700, Spipo4G0018600, Spipo12G0053800, Spipo8G0044800, Spipo2G0076500, Spipo9G0044300, Spipo17G0008500, Spipo5G0040800, Spipo21G0010600, Spipo18G0016100, Spipo18G0013900, Spipo7G0035100, Spipo4G0060000, Spipo2G0079000, Spipo3G0038900, Spipo21G0015100, Spipo0G0176700, Spipo0G0175000,
Spipo16G0012200, Spipo12G0056300, Spipo24G0008400, Spipo25G0017500, Spipo0G0179300, Spipo17G0013100, Spipo5G0028100, Spipo26G0017100, Spipo4G0059900, Spipo13G0024400, Spipo6G0067500, Spipo1G0030900, Spipo19G0000400, Spipo13G0001400, Spipo12G0041100, Spipo2G0124500, Spipo2G0093900, Spipo4G0100200, Spipo9G0028800, Spipo7G0048800, Spipo24G0021600, Spipo1G0052000, Spipo19G0030400, Spipo32G0009800, Spipo1G0015100,
Spipo3G0053800, Spipo2G0099200, Spipo13G0023100, Spipo23G0031100, Spipo0G0163300, Spipo0G0184600, Spipo3G0110100, Spipo17G0023200, Spipo9G0052500, Spipo0G0019400, Spipo2G0051500, Spipo0G0096500, Spipo13G0029800, Spipo1G0063400, Spipo15G0002000, Spipo24G0006700, Spipo17G0021500, Spipo21G0011400, Spipo0G0131000, Spipo30G0003900, Spipo4G0002100, Spipo3G0006000, Spipo2G0119000, Spipo23G0020300, Spipo15G0042200,
Spipo0G0146700, Spipo24G0002200, Spipo26G0027000, Spipo2G0018600, Spipo5G0073700, Spipo28G0009400, Spipo3G0103400, Spipo6G0052700, Spipo13G0031700, Spipo8G0048600, Spipo0G0136300, Spipo2G0107000, Spipo5G0027100, Spipo15G0041000, Spipo4G0090900, Spipo7G0010400, Spipo15G0020500, Spipo5G0060700, Spipo5G0019200, Spipo13G0014300, Spipo2G0114900, Spipo8G0008900, Spipo29G0015300, Spipo2G0120600, Spipo11G0010800,
Spipo16G0027200, Spipo5G0018600, Spipo2G0052500, Spipo0G0138300, Spipo4G0089600, Spipo1G0100900, Spipo26G0021600, Spipo18G0011100, Spipo16G0020500, Spipo0G0167100, Spipo24G0020100, Spipo2G0001800, Spipo1G0030700, Spipo5G0029700, Spipo18G0036300, Spipo21G0035200, Spipo0G0047400, Spipo31G0004800, Spipo0G0081200, Spipo11G0041100, Spipo4G0017100, Spipo21G0026900, Spipo2G0090700, Spipo13G0027200, Spipo23G0011000,
Spipo11G0061900, Spipo13G0048400, Spipo8G0053500, Spipo11G0034200, Spipo7G0021400, Spipo21G0024900, Spipo13G0014600, Spipo1G0104600, Spipo6G0029400, Spipo13G0004800, Spipo4G0055100, Spipo21G0040100, Spipo9G0028900, Spipo0G0043400, Spipo3G0042100, Spipo3G0017500, Spipo20G0022400, Spipo17G0010900, Spipo20G0020600, Spipo23G0013100, Spipo28G0011500, Spipo15G0021000, Spipo3G0102800, Spipo20G0029600, Spipo11G0042900,
Spipo0G0156300, Spipo14G0001400, Spipo26G0021500, Spipo0G0079800, Spipo27G0007800, Spipo2G0120800, Spipo27G0021500, Spipo14G0008700, Spipo0G0187900, Spipo7G0001600, Spipo0G0174900, Spipo1G0039700, Spipo4G0108700, Spipo4G0004100, Spipo6G0073800, Spipo13G0002500, Spipo14G0021700, Spipo29G0016400, Spipo2G0058000, Spipo0G0110800, Spipo23G0024500, Spipo3G0024500, Spipo22G0039600, Spipo15G0009700, Spipo12G0036200,
Spipo1G0067400, Spipo0G0076300, Spipo25G0008400, Spipo13G0016500, Spipo1G0080100, Spipo4G0054700, Spipo24G0006900, Spipo4G0115700, Spipo0G0182200, Spipo31G0002900, Spipo6G0002800, Spipo8G0071900, Spipo17G0010600, Spipo15G0012100, Spipo2G0122100, Spipo26G0003900, Spipo5G0003700, Spipo5G0026400, Spipo6G0043800, Spipo0G0078600, Spipo14G0047700, Spipo6G0070000, Spipo24G0022000, Spipo2G0055800, Spipo0G0031500,
Spipo4G0003600, Spipo0G0105400, Spipo2G0024600, Spipo11G0010200, Spipo0G0155100, Spipo8G0029700, Spipo5G0007300, Spipo27G0016200, Spipo3G0109100, Spipo20G0014200, Spipo6G0056800, Spipo9G0056000, Spipo5G0065300, Spipo12G0020000, Spipo22G0001400, Spipo0G0010600, Spipo6G0064700, Spipo15G0031700, Spipo8G0047200, Spipo1G0082800, Spipo15G0027500, Spipo26G0007100, Spipo4G0049400, Spipo5G0004700, Spipo1G0061100,
Spipo1G0106500, Spipo0G0083000, Spipo3G0093200, Spipo0G0053400, Spipo0G0086100, Spipo4G0084000, Spipo22G0040700, Spipo29G0029400, Spipo0G0112300, Spipo21G0000500, Spipo20G0036000, Spipo29G0027800, Spipo19G0011900, Spipo17G0004400, Spipo4G0004500, Spipo14G0030800, Spipo11G0047200, Spipo23G0005800, Spipo1G0124800, Spipo6G0039300, Spipo2G0042800, Spipo15G0017300, Spipo2G0097600, Spipo0G0053000, Spipo5G0015600,
Spipo4G0046300, Spipo4G0054600, Spipo31G0012500, Spipo6G0016300, Spipo7G0009400, Spipo5G0064400, Spipo14G0014500, Spipo20G0017500, Spipo9G0004500, Spipo18G0014300, Spipo21G0030500, Spipo8G0023400, Spipo15G0046400, Spipo19G0026400, Spipo1G0002900, Spipo12G0022400, Spipo12G0040900, Spipo2G0111700, Spipo13G0054200, Spipo7G0069800, Spipo2G0036700, Spipo10G0022600, Spipo0G0169300, Spipo28G0024500, Spipo8G0064000,
Spipo28G0008200, Spipo6G0017100, Spipo2G0069500, Spipo3G0103500, Spipo20G0034900, Spipo12G0064400, Spipo21G0020400, Spipo18G0024100, Spipo2G0050900, Spipo14G0014400, Spipo16G0014200, Spipo1G0068800, Spipo0G0062600, Spipo17G0003700, Spipo17G0012800, Spipo0G0060800, Spipo3G0049300, Spipo2G0082200, Spipo8G0021500, Spipo19G0034700, Spipo11G0058400, Spipo14G0046700, Spipo4G0062300, Spipo8G0020700, Spipo0G0176800,
Spipo0G0182400, Spipo11G0027500, Spipo1G0034400, Spipo28G0003800, Spipo0G0099600, Spipo7G0024200, Spipo8G0028700, Spipo15G0001600, Spipo2G0126200, Spipo0G0137700, Spipo26G0022200, Spipo5G0006900, Spipo1G0045800, Spipo15G0044400, Spipo17G0021700, Spipo7G0057500, Spipo11G0028200, Spipo2G0100900, Spipo26G0017600, Spipo12G0039600, Spipo13G0007200, Spipo20G0021100, Spipo8G0028200, Spipo18G0019000, Spipo12G0038200,
Spipo0G0168100, Spipo1G0044100, Spipo3G0038700, Spipo6G0056100, Spipo16G0014100, Spipo19G0022600, Spipo21G0029600, Spipo3G0109000, Spipo0G0178500, Spipo26G0005900, Spipo11G0057400, Spipo1G0115200, Spipo23G0024200, Spipo16G0040000, Spipo17G0003000, Spipo0G0123100, Spipo10G0038200, Spipo7G0001100, Spipo22G0021800, Spipo17G0004500, Spipo2G0097200, Spipo24G0004400, Spipo3G0094100, Spipo6G0041200, Spipo5G0015000,
Spipo15G0012800, Spipo18G0034900, Spipo0G0178900, Spipo20G0027700, Spipo23G0032200, Spipo20G0037400, Spipo17G0000700, Spipo22G0024800, Spipo8G0023100, Spipo26G0023800, Spipo30G0004400, Spipo21G0028000, Spipo18G0027600, Spipo1G0068700, Spipo5G0037000, Spipo7G0049300, Spipo14G0020400, Spipo4G0049200, Spipo4G0098700, Spipo4G0059400, Spipo24G0031400, Spipo3G0021500, Spipo7G0015400, Spipo9G0029500, Spipo8G0056900,
Spipo0G0004900, Spipo11G0027600, Spipo23G0035700, Spipo0G0184500, Spipo0G0001900, Spipo28G0014900, Spipo17G0004100, Spipo6G0049900, Spipo0G0052500, Spipo2G0037400, Spipo3G0015500, Spipo18G0038700, Spipo0G0077300, Spipo0G0053500, Spipo19G0027900, Spipo12G0048800, Spipo1G0108400, Spipo11G0048000, Spipo19G0027500, Spipo5G0075100, Spipo28G0010500, Spipo0G0155800, Spipo11G0017600, Spipo6G0073900, Spipo28G0017700,
Spipo2G0076300, Spipo1G0076200, Spipo11G0027400, Spipo18G0011000, Spipo2G0080600, Spipo19G0034100, Spipo7G0034500, Spipo26G0011600, Spipo2G0061700, Spipo0G0160400, Spipo7G0056200, Spipo9G0016600, Spipo11G0033100, Spipo1G0114200, Spipo4G0080000, Spipo4G0102200, Spipo17G0009600, Spipo4G0055000, Spipo23G0037800, Spipo14G0011300, Spipo14G0053900, Spipo18G0031200, Spipo23G0006900, Spipo3G0013100, Spipo11G0029600,
Spipo12G0040200, Spipo13G0027100, Spipo0G0130300, Spipo0G0120000, Spipo21G0028200, Spipo5G0043500, Spipo10G0008000, Spipo28G0022100, Spipo4G0074800, Spipo3G0107400, Spipo27G0009900, Spipo9G0042300, Spipo8G0061400, Spipo4G0101000, Spipo14G0052600, Spipo0G0050200, Spipo3G0001400, Spipo0G0034200, Spipo0G0143900, Spipo4G0080800, Spipo13G0017600, Spipo22G0018400, Spipo22G0020200, Spipo7G0006000, Spipo3G0111600,
Spipo27G0017700, Spipo18G0025800, Spipo3G0026800, Spipo24G0007600, Spipo0G0154000, Spipo2G0049500, Spipo29G0013700, Spipo2G0057900, Spipo13G0019200, Spipo16G0056000, Spipo2G0101800, Spipo0G0013200, Spipo0G0079600, Spipo15G0028000, Spipo11G0000400, Spipo29G0019400, Spipo28G0022400, Spipo6G0036500, Spipo11G0027900, Spipo22G0031100, Spipo8G0036600, Spipo7G0040000, Spipo12G0012000, Spipo2G0125000, Spipo2G0051800,
Spipo21G0004100, Spipo8G0026100, Spipo11G0046200, Spipo26G0024500, Spipo4G0116800, Spipo21G0025300, Spipo8G0022800, Spipo1G0117000, Spipo30G0005400, Spipo4G0076500, Spipo0G0019500, Spipo0G0181800, Spipo6G0009500, Spipo15G0037000, Spipo4G0067600, Spipo0G0020800, Spipo21G0038400, Spipo14G0054200, Spipo29G0002200, Spipo8G0061900, Spipo1G0077400, Spipo7G0024400, Spipo19G0010900, Spipo4G0015000, Spipo8G0047400,
Spipo21G0014800, Spipo5G0044400, Spipo0G0165200, Spipo1G0027200, Spipo1G0106300, Spipo5G0058700, Spipo0G0189900, Spipo13G0044400, Spipo0G0167600, Spipo2G0101700, Spipo11G0057100, Spipo28G0010800, Spipo5G0058300, Spipo16G0027400, Spipo0G0146500, Spipo1G0093600, Spipo16G0005500, Spipo7G0022000, Spipo20G0023900, Spipo17G0038200, Spipo20G0012800, Spipo6G0070100, Spipo8G0015100, Spipo12G0056500, Spipo3G0031800,
Spipo5G0016000, Spipo15G0021500, Spipo22G0039400, Spipo23G0017100, Spipo5G0071400, Spipo9G0025300, Spipo1G0094100, Spipo12G0002000, Spipo0G0130500, Spipo1G0086600, Spipo18G0015900, Spipo7G0053900, Spipo24G0031000, Spipo5G0066000, Spipo22G0007100, Spipo8G0021400, Spipo17G0014200, Spipo11G0059500, Spipo4G0087200, Spipo19G0005100, Spipo19G0001100, Spipo3G0007500, Spipo4G0078000, Spipo8G0051900, Spipo14G0011700,
Spipo6G0050000, Spipo1G0082500, Spipo14G0034500, Spipo14G0024700, Spipo23G0034200, Spipo18G0018800, Spipo6G0030600, Spipo1G0096800, Spipo1G0082100, Spipo18G0000800, Spipo4G0008600, Spipo0G0008900, Spipo27G0006600, Spipo1G0021300, Spipo3G0051100, Spipo0G0178700, Spipo7G0019100, Spipo0G0105000, Spipo1G0043100, Spipo13G0035500, Spipo12G0038900, Spipo20G0020900, Spipo9G0019700, Spipo5G0062400, Spipo9G0032600,
Spipo12G0025200, Spipo4G0018300, Spipo32G0007500, Spipo7G0043700, Spipo18G0038100, Spipo7G0016700, Spipo6G0049800, Spipo15G0037500, Spipo3G0028100, Spipo16G0004700, Spipo21G0009500, Spipo0G0090200, Spipo12G0039800, Spipo1G0106700, Spipo7G0012500, Spipo15G0027800, Spipo5G0047000, Spipo1G0060700, Spipo2G0028900, Spipo4G0094900, Spipo9G0002000, Spipo4G0004600, Spipo12G0049900, Spipo22G0043700, Spipo5G0066500,
Spipo4G0113200, Spipo20G0016600, Spipo0G0098000, Spipo5G0048600, Spipo9G0041600, Spipo1G0009300, Spipo9G0051500, Spipo16G0042700, Spipo1G0075900, Spipo0G0077100, Spipo0G0119800, Spipo15G0036000, Spipo1G0005000, Spipo16G0055200, Spipo15G0045700, Spipo14G0012000, Spipo0G0013100, Spipo1G0056000, Spipo17G0042900, Spipo11G0011300, Spipo17G0043400, Spipo0G0041900, Spipo15G0046500, Spipo11G0013100, Spipo14G0047400,
Spipo2G0094100, Spipo18G0031500, Spipo7G0000300, Spipo0G0104700, Spipo0G0016500, Spipo17G0016600, Spipo12G0045200, Spipo0G0042400, Spipo6G0020000, Spipo10G0011300, Spipo1G0085000, Spipo4G0116000, Spipo0G0118200, Spipo1G0054500, Spipo14G0026000, Spipo0G0154500, Spipo6G0056600, Spipo17G0022400, Spipo13G0040300, Spipo21G0031200, Spipo5G0059900, Spipo6G0041300, Spipo21G0041200, Spipo19G0001500, Spipo1G0084400,
Spipo0G0127200, Spipo3G0029300, Spipo21G0010000, Spipo11G0001000, Spipo3G0019600, Spipo4G0062100, Spipo20G0035000, Spipo2G0051300, Spipo0G0144400, Spipo19G0021800, Spipo11G0051700, Spipo1G0014100, Spipo9G0038800, Spipo6G0015400, Spipo0G0094200, Spipo3G0044800, Spipo6G0032300, Spipo0G0138900, Spipo9G0013200, Spipo4G0094800, Spipo15G0030500, Spipo7G0044400, Spipo23G0001100, Spipo1G0075800, Spipo11G0044300,
Spipo16G0025000, Spipo2G0065100, Spipo5G0030900, Spipo23G0041800, Spipo0G0162600, Spipo5G0049900, Spipo0G0032200, Spipo5G0043600, Spipo17G0032300, Spipo17G0018100, Spipo23G0043000, Spipo29G0018400, Spipo18G0013600, Spipo13G0022800, Spipo7G0066300, Spipo0G0121500, Spipo0G0168500, Spipo3G0017700, Spipo12G0060200, Spipo1G0125800, Spipo4G0026900, Spipo17G0018500, Spipo12G0003900, Spipo13G0033400, Spipo8G0042400,
Spipo29G0019700, Spipo17G0023400, Spipo2G0051100, Spipo18G0035000, Spipo11G0013200, Spipo1G0085900, Spipo6G0071600, Spipo7G0049400, Spipo23G0015500, Spipo3G0110400, Spipo16G0026900, Spipo3G0080800, Spipo0G0129300, Spipo5G0061500, Spipo23G0004500, Spipo5G0074900, Spipo0G0090100, Spipo8G0051500, Spipo6G0041100, Spipo5G0044100, Spipo4G0037700, Spipo6G0041600, Spipo20G0021000, Spipo22G0005800, Spipo9G0016400,
Spipo11G0049000, Spipo29G0016000, Spipo5G0007600, Spipo16G0022200, Spipo4G0071900, Spipo23G0003800, Spipo19G0007400, Spipo24G0004800, Spipo15G0033000, Spipo6G0037800, Spipo13G0007800, Spipo12G0022900, Spipo17G0016400, Spipo5G0021700, Spipo13G0002700, Spipo15G0040600, Spipo2G0038500, Spipo15G0040500, Spipo5G0000900, Spipo10G0023000, Spipo13G0019100, Spipo6G0062100, Spipo10G0009900, Spipo19G0007600, Spipo16G0048800,
Spipo15G0029700, Spipo1G0051000, Spipo17G0036700, Spipo29G0009700, Spipo16G0053100, Spipo8G0048100, Spipo6G0006100, Spipo5G0046300, Spipo0G0100000, Spipo8G0037900, Spipo7G0011000, Spipo21G0036200, Spipo0G0093000, Spipo8G0010600, Spipo2G0022400, Spipo1G0035900, Spipo0G0121600, Spipo32G0006400, Spipo6G0067100, Spipo16G0029700, Spipo16G0005800, Spipo4G0043400, Spipo10G0047500, Spipo4G0112900, Spipo27G0019400,
Spipo11G0013700, Spipo28G0021800, Spipo23G0030300, Spipo12G0066300, Spipo29G0009400, Spipo0G0180300, Spipo1G0108300, Spipo2G0052000, Spipo10G0014800, Spipo1G0004200, Spipo13G0039700, Spipo25G0018200, Spipo3G0092900, Spipo8G0062400, Spipo0G0100800, Spipo2G0030100, Spipo5G0011800, Spipo8G0045500, Spipo1G0109400, Spipo29G0024800, Spipo29G0021100, Spipo4G0088300, Spipo1G0078300, Spipo0G0050400, Spipo2G0104400,
Spipo26G0003700, Spipo0G0088700, Spipo17G0001000, Spipo2G0020700, Spipo2G0021300, Spipo3G0062300, Spipo24G0011700, Spipo0G0177000, Spipo6G0058200, Spipo15G0023900, Spipo4G0110900, Spipo6G0065100, Spipo14G0024100, Spipo2G0120300, Spipo8G0031100, Spipo20G0015200, Spipo4G0098100, Spipo28G0006200, Spipo1G0002500, Spipo0G0055000, Spipo6G0045700, Spipo5G0031500, Spipo8G0022600, Spipo18G0031000, Spipo2G0052100,
Spipo0G0105100, Spipo27G0007100, Spipo15G0001700, Spipo12G0015100, Spipo11G0018600, Spipo3G0080100, Spipo6G0072300, Spipo4G0096100, Spipo2G0119700, Spipo0G0153900, Spipo0G0179200, Spipo5G0019100, Spipo3G0106400, Spipo2G0025000, Spipo8G0052300, Spipo19G0026300, Spipo0G0098500, Spipo15G0027100, Spipo3G0030500, Spipo11G0036600, Spipo2G0115300, Spipo9G0050100, Spipo4G0055800, Spipo12G0052800, Spipo0G0106900,
Spipo26G0023400, Spipo16G0013500, Spipo27G0017800, Spipo16G0011000, Spipo31G0010200, Spipo7G0048200, Spipo5G0046200, Spipo2G0045300, Spipo3G0039300, Spipo2G0038200, Spipo13G0054000, Spipo15G0039600, Spipo10G0006800, Spipo0G0120600, Spipo17G0010100, Spipo18G0015200, Spipo4G0040200, Spipo4G0057000, Spipo1G0082600, Spipo1G0019700, Spipo24G0032100, Spipo10G0014600, Spipo16G0007200, Spipo2G0082100, Spipo12G0001100,
Spipo8G0006400, Spipo26G0015300, Spipo16G0039300, Spipo14G0029900, Spipo3G0062400, Spipo5G0076900, Spipo0G0126300, Spipo16G0013000, Spipo0G0158000, Spipo0G0092800, Spipo3G0004200, Spipo29G0004400, Spipo1G0063200, Spipo15G0008400, Spipo4G0081600, Spipo12G0049400, Spipo14G0042300, Spipo22G0011600, Spipo12G0035300, Spipo29G0015400, Spipo11G0036800, Spipo19G0011600, Spipo12G0044700, Spipo8G0020500, Spipo1G0124600,
Spipo22G0043500, Spipo8G0067500, Spipo14G0016600, Spipo7G0033000, Spipo4G0032700, Spipo9G0015500, Spipo11G0064600, Spipo12G0024000, Spipo0G0122500

RNA biosynthesis > organelle machinery (61):
Spipo20G0029400 Spipo13G0010900 Spipo13G0012300 Spipo14G0021700 Spipo11G0060000 Spipo5G0010600 Spipo19G0024000 Spipo4G0021600 Spipo8G0016600 Spipo5G0015700 Spipo6G0075900 Spipo30G0010400 Spipo28G0020100 Spipo5G0038800 Spipo28G0024900 Spipo29G0028400 Spipo8G0016500 Spipo1G0057500 Spipo4G0000800 Spipo11G0002500 Spipo3G0066000 Spipo29G0028300 Spipo10G0053900 Spipo8G0038900 Spipo0G0144700
Spipo0G0145100 Spipo12G0066900 Spipo3G0099400 Spipo2G0119900 Spipo20G0030300 Spipo9G0066300 Spipo1G0106600 Spipo18G0015500 Spipo11G0003700 Spipo0G0173400 Spipo27G0003800 Spipo0G0024300 Spipo10G0046700 Spipo1G0029900 Spipo17G0048300 Spipo15G0005700 Spipo4G0018400 Spipo8G0070400 Spipo12G0037400 Spipo10G0016900 Spipo15G0005800 Spipo6G0042000 Spipo5G0025200 Spipo2G0120000 Spipo2G0105500
Spipo2G0083100 Spipo5G0077900 Spipo5G0072900 Spipo4G0046100 Spipo0G0185400 Spipo4G0057200 Spipo29G0026000 Spipo0G0107200 Spipo13G0021500 Spipo20G0029300 Spipo4G0032600

Identifier: 15
Child terms with annotated genes: RNA biosynthesis > DNA-dependent RNA polymerase (Pol) complexes (22); RNA biosynthesis > RNA polymerase I-dependent transcription (8); RNA biosynthesis > RNA polymerase II-dependent transcription (145); RNA biosynthesis > RNA polymerase III-dependent transcription (18); RNA biosynthesis > transcriptional regulation (1134); RNA biosynthesis > organelle machinery (61)
